Arginine and proline metabolism - Mycobacterium leprae TN
KEGG pathway mle00330
Organism: Mycobacterium leprae TN (Prokaryotes > Bacteria > Actinomycetota > Mycobacterium)
Derived from the reference map by orthology, which does not show that the pathway is active here.
Class: Metabolism > Amino acid metabolism

## Proline biosynthesis, glutamate => proline (module M00015, complete in this genome)
1) L-Glutamate => L-Glutamyl 5-phosphate. ATP + L-Glutamate <=> ADP + L-Glutamyl 5-phosphate (R00239, EC 2.7.2.11). Catalysed by glutamate 5-kinase: proB (ML1464).
2) L-Glutamyl 5-phosphate => L-Glutamate 5-semialdehyde. L-Glutamate 5-semialdehyde + Orthophosphate + NADP+ <=> L-Glutamyl 5-phosphate + NADPH + H+ (R03313, EC 1.2.1.41). Catalysed by glutamate-5-semialdehyde dehydrogenase: proA (ML1458).
3) L-Glutamate 5-semialdehyde <=> (S)-1-Pyrroline-5-carboxylate. L-Glutamate 5-semialdehyde <=> (S)-1-Pyrroline-5-carboxylate + H2O (R03314). Non-enzymatic.
4) (S)-1-Pyrroline-5-carboxylate <=> L-Proline. L-Proline + NADP+ <=> (S)-1-Pyrroline-5-carboxylate + NADPH + H+ (R01251, EC 1.5.1.2). Catalysed by pyrroline-5-carboxylate reductase: proC (ML2430).

## Further reactions
- N4-Acetylaminobutanal => 4-Acetamidobutanoate. N4-Acetylaminobutanal + NAD+ + H2O <=> 4-Acetamidobutanoate + NADH + H+ (R05050, EC 1.2.1.3). Catalysed by aldehyde dehydrogenase (NAD+): ML2639.
- (S)-1-Pyrroline-5-carboxylate <=> L-Proline. L-Proline + NAD+ <=> (S)-1-Pyrroline-5-carboxylate + NADH + H+ (R01248, EC 1.5.1.2). Catalysed by pyrroline-5-carboxylate reductase: proC.
- 4-Guanidinobutanamide => 4-Guanidinobutanoate. 4-Guanidinobutanamide + H2O <=> 4-Guanidinobutanoate + Ammonia (R03180, EC 3.5.1.4). Catalysed by amidase: ML1596.
- 4-Aminobutyraldehyde => 4-Aminobutanoate. 4-Aminobutyraldehyde + NADP+ + H2O <=> 4-Aminobutanoate + NADPH + H+ (R01986, EC 1.2.1.3). Catalysed by aldehyde dehydrogenase (NAD+): ML2639.
- 4-Aminobutyraldehyde => 4-Aminobutanoate. 4-Aminobutyraldehyde + NAD+ + H2O <=> 4-Aminobutanoate + NADH + H+ (R02549, EC 1.2.1.3). Catalysed by aldehyde dehydrogenase (NAD+): ML2639.
- L-1-Pyrroline-3-hydroxy-5-carboxylate => Hydroxyproline. Hydroxyproline + NAD+ <=> L-1-Pyrroline-3-hydroxy-5-carboxylate + NADH + H+ (R03291, EC 1.5.1.2). Catalysed by pyrroline-5-carboxylate reductase: proC.
- L-1-Pyrroline-3-hydroxy-5-carboxylate => Hydroxyproline. Hydroxyproline + NADP+ <=> L-1-Pyrroline-3-hydroxy-5-carboxylate + NADPH + H+ (R03293, EC 1.5.1.2). Catalysed by pyrroline-5-carboxylate reductase: proC.
- D-Proline => 1-Pyrroline-2-carboxylate. D-Proline + Oxygen <=> 1-Pyrroline-2-carboxylate + Hydrogen peroxide (R02894, EC 1.4.3.3). Catalysed by D-amino-acid oxidase: aao (ML2011).

## Compounds on the reference map, across all species
Peptide; S-Adenosyl-L-methionine; Pyruvate; L-Glutamate; Glyoxylate; L-Arginine; L-Ornithine; Urea; Putrescine; L-Proline; Agmatine; Sarcosine; p-Coumaroyl-CoA; Creatine; Spermidine; 4-Aminobutanoate; Feruloyl-CoA; 5-Aminopentanoate; N-Carbamoylputrescine; L-Aspartate 4-semialdehyde; Nitric oxide; 4-Aminobutyraldehyde; Guanidinoacetate; Spermine; D-Proline; Creatinine; Homocarnosine; 1,3-Diaminopropane; 4-Guanidinobutanoate; N-Carbamoylsarcosine; 5-Amino-2-oxopentanoic acid; S-Adenosylmethioninamine; Hydroxyproline; L-Glutamate 5-semialdehyde; N-Acetyl-L-glutamate 5-semialdehyde; Nopaline; Phosphocreatine; N-Methylhydantoin; 4-Guanidinobutanal; N-Acetylputrescine; 4-Acetamidobutanoate; 4-Guanidinobutanamide; Phosphoguanidinoacetate; L-Glutamyl 5-phosphate; N2-Succinyl-L-arginine; Norspermidine; N2-Succinyl-L-ornithine; 1-Pyrroline-2-carboxylate; 5-Guanidino-2-oxopentanoate; (S)-1-Pyrroline-5-carboxylate; Octopine; L-1-Pyrroline-3-hydroxy-5-carboxylate; trans-3-Hydroxy-L-proline; N-Succinyl-L-glutamate; N-Succinyl-L-glutamate 5-semialdehyde; N(omega)-Hydroxyarginine; N4-Acetylaminobutanal; L-4-Hydroxyglutamate semialdehyde; L-Arginine phosphate; (4R)-4-Hydroxy-2-oxoglutarate; L-erythro-4-Hydroxyglutamate; Feruloylputrescine; gamma-L-Glutamylputrescine; gamma-Glutamyl-gamma-aminobutyraldehyde; 4-(L-gamma-Glutamylamino)butanoate; Carboxyspermidine; Carboxynorspermidine; p-Coumaroylputrescine; cis-3-Hydroxy-L-proline

## Modules complete in this genome
- Proline biosynthesis, glutamate => proline (M00015)

## Related pathways
- Citrate cycle (TCA cycle); Arginine biosynthesis; Alanine, aspartate and glutamate metabolism; Glycine, serine and threonine metabolism; Cysteine and methionine metabolism; Lysine degradation; beta-Alanine metabolism; D-Amino acid metabolism; Glutathione metabolism; Glyoxylate and dicarboxylate metabolism; Butanoate metabolism; Pantothenate and CoA biosynthesis
